Protoporphyrin-IX biosynthesis in Neobacillus mesonae

Class: Porphyrin-containing compound metabolism. Proteins placed by automatic annotation (unreviewed entries).

Sub-pathway: 5-aminolevulinate from L-glutamyl-tRNA(Glu)
Step 1 of 2: glutamyl-tRNA reductase (EC 1.2.1.70). Genes: hemA (CHR53_20890, A0A3Q9QYS7)
  (S)-4-amino-5-oxopentanoate + tRNA(Glu) + NADP(+) = L-glutamyl-tRNA(Glu) + NADPH + H(+) [RHEA:12344]
Step 2 of 2: glutamate-1-semialdehyde 2,1-aminomutase (EC 5.4.3.8). Genes: hemL (CHR53_20865, A0A3Q9R0P0), hemL (CHR53_06700, A0A3T0HV42)
  (S)-4-amino-5-oxopentanoate = 5-aminolevulinate [RHEA:14265]

Sub-pathway: coproporphyrinogen-III from 5-aminolevulinate
Step 1 of 4: porphobilinogen synthase (EC 4.2.1.24). Genes: CHR53_20870 (A0A3T0I2E5)
  2 5-aminolevulinate = porphobilinogen + 2 H2O + H(+) [RHEA:24064]
Step 3 of 4: uroporphyrinogen-III synthase (EC 4.2.1.75). Genes: CHR53_20875 (A0A3T0I2F3)
  hydroxymethylbilane = uroporphyrinogen III + H2O [RHEA:18965]
Step 4 of 4: uroporphyrinogen decarboxylase (EC 4.1.1.37). Genes: hemE (CHR53_07930, A0A3T0HVM1)
  uroporphyrinogen III + 4 H(+) = coproporphyrinogen III + 4 CO2 [RHEA:19865]
